L-phenylalanine biosynthesis in Prosthecochloris vibrioformis

Class: Amino-acid biosynthesis. Proteins placed by automatic annotation (unreviewed entries).

Sub-pathway: phenylpyruvate from prephenate
Step 1 of 1: prephenate dehydratase (EC 4.2.1.51). Genes: pheA (FGF68_06635, A0A5C4S0V3)
  prephenate + H(+) = 3-phenylpyruvate + CO2 + H2O [RHEA:21648]
